A KEGG organism pathway
Organism: Lactococcus taiwanensis (Prokaryotes > Bacteria > Bacilli > Lactococcus)
Genes are placed on KEGG's reference pathway by orthology. The organism may not use every step.

## Reactions
* L-Selenocysteine => L-Alanine + Hydrogen selenide. L-Selenocysteine + Reduced acceptor <=> Hydrogen selenide + L-Alanine + Acceptor (R03599, EC 4.4.1.16). Catalysed by cysteine desulfurase / selenocysteine lyase: JW886_08410.
* L-Selenocysteine => L-Selenocystathionine. O-Phosphorylhomoserine + L-Selenocysteine <=> L-Selenocystathionine + Orthophosphate (R04944, EC 2.5.1.48). Catalysed by cystathionine gamma-synthase: JW886_09090.
* L-Selenocystathionine => Selenohomocysteine. L-Selenocystathionine + H2O <=> Selenohomocysteine + Ammonia + Pyruvate (R04941, EC 4.4.1.13). Catalysed by cysteine-S-conjugate beta-lyase: JW886_04340; cysteine-S-conjugate beta-lyase: JW886_09085.
* L-Selenomethionine => Selenomethionyl-tRNA(Met). ATP + L-Selenomethionine + tRNA(Met) <=> AMP + Diphosphate + Selenomethionyl-tRNA(Met) (R04773, EC 6.1.1.10). Catalysed by methionyl-tRNA synthetase: metG (JW886_04370).
* L-Selenocysteine => L-Selenocystathionine. O-Succinyl-L-homoserine + L-Selenocysteine <=> L-Selenocystathionine + Succinate (R04946, EC 2.5.1.48). Catalysed by cystathionine gamma-synthase: JW886_09090.
* Selenite => Hydrogen selenide. Hydrogen selenide + 3 NADP+ + 3 H2O <=> Selenite + 3 NADPH + 5 H+ (R03596, EC 1.8.1.9). Catalysed by thioredoxin reductase (NADPH): trxB (JW886_04945).
* Methylselenic acid => Methaneselenol. 2 NADPH + 2 H+ + Methylselenic acid <=> 2 NADP+ + 2 H2O + Methaneselenol (R09372, EC 1.8.1.9). Catalysed by thioredoxin reductase (NADPH): trxB.

The pathway described above: Selenocompound metabolism - Lactococcus taiwanensis
KEGG pathway lti00450
Class: Metabolism > Metabolism of other amino acids
